Transport, Outer Membrane in Moorella thermoacetica ATCC 39073
Subsystem of EMBL GEMs Moorella thermoacetica ATCC 39073, a genome-scale metabolic model of Moorella thermoacetica ATCC 39073. It holds 11 reactions and 1 gene.
The model file names no subsystems; reactions are grouped by the subsystem or pathway that their identifiers have in BiGG, VMH, KEGG or MetaCyc, so a group may be only a fragment of its pathway.

- 4-Hydroxybenzoate [extracellular space] <=> 4-Hydroxybenzoate [periplasm]. 4-Hydroxybenzoate transport (extracellular), encoded by YP_429332.1.
- Arsenate [extracellular space] <=> Arsenate [periplasm]. Arsenate transporter (extracellular to periplasm), encoded by YP_429332.1.
- Butanol [extracellular space] <=> Butanol [periplasm]. Butanol transport via diffusion (extracellular to periplasm), encoded by YP_429332.1.
- Benzoate [extracellular space] <=> Benzoate [periplasm]. Benzoate transport via diffusion (extracellular to periplasm), encoded by YP_429332.1.
- Fe-enterobactin [extracellular space] + H+ [periplasm] => H+ [cytosol] + Fe-enterobactin [periplasm]. Fe-enterobactin transport via ton system (extracellular), no gene assigned.
- Guanine [extracellular space] <=> Guanine [periplasm]. Guanine transport via diffusion (extracellular to periplasm), encoded by YP_429332.1.
- 4-Hydroxyphenylacetate [extracellular space] <=> 4-Hydroxyphenylacetate [periplasm]. 4-hydroxyphenylacetate transport via diffusion (extracellular to periplasm), no gene assigned.
- Nitrogen [extracellular space] <=> Nitrogen [periplasm]. Nitrogen exchange, diffusion (extra-organism to periplasm), encoded by YP_429332.1.
- Oxalate [extracellular space] <=> Oxalate [periplasm]. Oxalate:Formate antiporter (extracellular to periplasm), encoded by YP_429332.1.
- Protoheme [periplasm] => Protoheme [extracellular space]. Protoheme transport irreversible out via diffusion (periplasm to extracellular), no gene assigned.
- Toluene [extracellular space] <=> Toluene [periplasm]. Toluene  outer membrane porin transport, encoded by YP_429332.1.